One subsystem of 2494702.15 (emmamglass/ProbioticsAndWomensHealth), a genome-scale metabolic model of Enterobacter huaxiensis: 3 reactions and 5 genes.
The model file names no subsystems; reactions are grouped by the subsystem or pathway that their identifiers have in BiGG, VMH, KEGG or MetaCyc, so a group may be only a fragment of its pathway.
Identifiers like eclz:LI64_01195 are KEGG genes, often of other species, which seem to stand in for this genome's matching genes.

reaction | equation | compartment | EC | gene rule | PMID
R08911 | Butirosin B <=> Butirosin A | cytosol | 5.1.3.- | ag:BAE07069 | -
FMNH2:NAD+ oxidoreductase | FMNH2 + NAD <=> FMN + NADH + H+ | cytosol | 1.5.1.-, 1.5.1.29, 1.5.1.39 | eclz:LI64_01195 or eas:Entas_0527 or ag:BAE07058 | -
FMN reductase | NADPH + FMN + H+ <=> NADP + FMNH2 | cytosol | 1.5.1.-, 1.5.1.29, 1.5.1.38 | ag:BAE07058 or enl:A3UG_07690 | -

Genes: eclz:LI64_01195, eas:Entas_0527, ag:BAE07058, ag:BAE07069, enl:A3UG_07690

Subsystem: Butirosin and neomycin biosynthesis